A KEGG organism pathway
Organism: Basilea psittacipulmonis (Prokaryotes > Bacteria > Betaproteobacteria > Basilea)
Derived from the reference map by orthology, which does not show that the pathway is active here.

## Genes
IX83_03830: single-stranded DNA exonuclease [K07462; EC 3.1.-.-]
IX83_00775: hypothetical protein [K03111]
IX83_07205: hypothetical protein [K03111]
IX83_07965: hypothetical protein [K03584]
recR (IX83_01940): recombination protein RecR [K06187]
recA (IX83_04940): recombinase A [K03553]
IX83_06070: DNA polymerase I [K02335; EC 2.7.7.7]
IX83_06935: ATP-dependent DNA helicase RuvA [K03550]
IX83_06930: ATP-dependent DNA helicase RuvB [K03551; EC 5.6.2.4]
IX83_06910: Holliday junction resolvase [K01159; EC 3.1.21.10]
IX83_01550: transcriptional regulator [K03655; EC 5.6.2.4]
IX83_04760: ATP-dependent DNA helicase RecG [K03655; EC 5.6.2.4]
dnaE (IX83_05155): DNA polymerase III subunit alpha [K02337; EC 2.7.7.7]
IX83_00140: DNA polymerase III subunit beta [K02338; EC 2.7.7.7]
IX83_01930: hypothetical protein [K02343; EC 2.7.7.7]
IX83_02485: hypothetical protein [K02340; EC 2.7.7.7]
IX83_04605: hypothetical protein [K02341; EC 2.7.7.7]
IX83_06790: DNA polymerase III subunit epsilon [K02342; EC 2.7.7.7]
IX83_01650: primosomal protein DnaI [K04066; EC 5.6.2.4]
IX83_03725: hypothetical protein [K02686]

The pathway described above: Homologous recombination - Basilea psittacipulmonis
KEGG pathway bpsi03440
Class: Genetic Information Processing > Replication and repair

Homologous recombination (HR) is essential for the accurate repair of DNA double-strand breaks (DSBs), potentially lethal lesions. HR takes place in the late S-G2 phase of the cell cycle and involves the generation of a single-stranded region of DNA, followed by strand invasion, formation of a Holliday junction, DNA synthesis using the intact strand as a template, branch migration and resolution. It is investigated that RecA/Rad51 family proteins play a central role. The breast cancer susceptibility protein Brca2 and the RecQ helicase BLM (Bloom syndrome mutated) are tumor suppressors that maintain genome integrity, at least in part, through HR.
